L-valine degradation in Acinetobacter pseudolwoffii

Class: Amino-acid degradation. Proteins placed by automatic annotation (unreviewed entries).

Member: 3-hydroxyisobutyrate dehydrogenase (EC 1.1.1.31). Genes: F906_01267 (N9KQI6)
  3-hydroxy-2-methylpropanoate + NAD(+) = 2-methyl-3-oxopropanoate + NADH + H(+) [RHEA:17681]
